# Manes.16G049800 targets

Organism: Manihot esculenta
Source: PlantRegMap
Method: promoter scan with the factor's binding motif, no further support

Genes with the motif in their promoter (353):
Manes.01G004200, Manes.01G019400, Manes.01G025000, Manes.01G045200, Manes.01G051700, Manes.01G071100, Manes.01G080100, Manes.01G103500, Manes.01G126300, Manes.01G128100, Manes.01G128800, Manes.01G141400, Manes.01G143200, Manes.01G143800, Manes.01G156300, Manes.01G167500, Manes.01G186500, Manes.01G188300, Manes.01G208000, Manes.01G208800, Manes.01G210400, Manes.01G215200, Manes.01G226700, Manes.01G233100, Manes.01G234400,
Manes.01G237900, Manes.02G017400, Manes.02G017600, Manes.02G029200, Manes.02G050500, Manes.02G051600, Manes.02G056700, Manes.02G063700, Manes.02G068200, Manes.02G078900, Manes.02G083500, Manes.02G087100, Manes.02G091100, Manes.02G092400, Manes.02G101900, Manes.02G108700, Manes.02G125800, Manes.02G126300, Manes.02G127700, Manes.02G130900, Manes.02G132100, Manes.02G142000, Manes.02G142300, Manes.02G146600, Manes.02G157200,
Manes.02G165200, Manes.02G166100, Manes.02G177000, Manes.02G186500, Manes.02G195700, Manes.02G224900, Manes.03G001600, Manes.03G030200, Manes.03G053800, Manes.03G066100, Manes.03G082100, Manes.03G084000, Manes.03G085300, Manes.03G097300, Manes.03G099000, Manes.03G099400, Manes.03G105100, Manes.03G106100, Manes.03G106600, Manes.03G112100, Manes.03G114400, Manes.03G128100, Manes.03G141300, Manes.03G143300, Manes.03G155200,
Manes.03G159500, Manes.03G187200, Manes.03G207500, Manes.04G011100, Manes.04G019000, Manes.04G032300, Manes.04G032600, Manes.04G051800, Manes.04G073500, Manes.04G084100, Manes.04G115200, Manes.04G118100, Manes.04G135800, Manes.04G136900, Manes.04G137100, Manes.04G141000, Manes.04G155400, Manes.04G164600, Manes.04G166200, Manes.05G020800, Manes.05G042000, Manes.05G059400, Manes.05G063800, Manes.05G072200, Manes.05G072600,
Manes.05G074400, Manes.05G077700, Manes.05G078100, Manes.05G083100, Manes.05G086500, Manes.05G089100, Manes.05G103100, Manes.05G121000, Manes.05G131100, Manes.05G138600, Manes.05G154600, Manes.05G180800, Manes.05G181800, Manes.05G199200, Manes.05G200000, Manes.06G005300, Manes.06G038800, Manes.06G043800, Manes.06G048900, Manes.06G052200, Manes.06G057100, Manes.06G062700, Manes.06G062800, Manes.06G063300, Manes.06G078700,
Manes.06G080100, Manes.06G082500, Manes.06G086600, Manes.06G102000, Manes.06G110100, Manes.06G115600, Manes.06G135400, Manes.06G146700, Manes.06G155300, Manes.06G161500, Manes.07G014800, Manes.07G047800, Manes.07G067000, Manes.07G069200, Manes.07G079800, Manes.07G088300, Manes.07G099300, Manes.07G111900, Manes.07G126400, Manes.07G135500, Manes.08G011100, Manes.08G011200, Manes.08G032500, Manes.08G033400, Manes.08G049800,
Manes.08G062500, Manes.08G092700, Manes.08G092900, Manes.08G096900, Manes.08G099200, Manes.08G148000, Manes.08G154600, Manes.08G163600, Manes.08G167700, Manes.08G169500, Manes.09G009500, Manes.09G026600, Manes.09G036700, Manes.09G083900, Manes.09G092200, Manes.09G112100, Manes.09G118300, Manes.09G124900, Manes.09G130200, Manes.09G148500, Manes.09G157100, Manes.09G159500, Manes.09G164600, Manes.09G164700, Manes.10G001400,
Manes.10G003600, Manes.10G010000, Manes.10G021100, Manes.10G070600, Manes.10G117600, Manes.10G124300, Manes.10G125600, Manes.10G127900, Manes.10G136100, Manes.10G141700, Manes.10G142200, Manes.10G148600, Manes.10G151000, Manes.10G151100, Manes.10G153600, Manes.11G032900, Manes.11G038700, Manes.11G060900, Manes.11G100100, Manes.11G121400, Manes.11G133000, Manes.11G139000, Manes.11G148100, Manes.12G008000, Manes.12G009500,
Manes.12G013300, Manes.12G019400, Manes.12G020200, Manes.12G031300, Manes.12G043700, Manes.12G046400, Manes.12G049800, Manes.12G050200, Manes.12G057000, Manes.12G087300, Manes.12G088700, Manes.12G096000, Manes.12G099000, Manes.12G111500, Manes.12G120800, Manes.12G120900, Manes.12G150900, Manes.13G009100, Manes.13G015100, Manes.13G029600, Manes.13G077300, Manes.13G079400, Manes.13G097800, Manes.13G113700, Manes.13G127500,
Manes.13G128100, Manes.13G138100, Manes.14G014100, Manes.14G015800, Manes.14G028500, Manes.14G031400, Manes.14G044200, Manes.14G060700, Manes.14G064100, Manes.14G064900, Manes.14G066300, Manes.14G077100, Manes.14G077800, Manes.14G082600, Manes.14G094500, Manes.14G096900, Manes.14G115400, Manes.14G119700, Manes.14G122000, Manes.14G128700, Manes.14G130300, Manes.14G141400, Manes.14G147200, Manes.14G156900, Manes.15G007000,
Manes.15G017300, Manes.15G017600, Manes.15G017900, Manes.15G045300, Manes.15G052800, Manes.15G053600, Manes.15G081100, Manes.15G082500, Manes.15G116100, Manes.15G120000, Manes.15G124400, Manes.15G130400, Manes.15G143400, Manes.15G146800, Manes.15G149700, Manes.15G151500, Manes.15G182600, Manes.15G184700, Manes.15G186200, Manes.15G188000, Manes.16G004800, Manes.16G012700, Manes.16G015800, Manes.16G019800, Manes.16G020700,
Manes.16G022300, Manes.16G026000, Manes.16G035200, Manes.16G052600, Manes.16G052700, Manes.16G069000, Manes.16G083000, Manes.16G090100, Manes.16G090800, Manes.16G091100, Manes.16G097200, Manes.16G098300, Manes.16G110000, Manes.16G110900, Manes.17G016500, Manes.17G016800, Manes.17G025500, Manes.17G031900, Manes.17G032100, Manes.17G037200, Manes.17G039000, Manes.17G047500, Manes.17G049800, Manes.17G049900, Manes.17G050500,
Manes.17G051500, Manes.17G051700, Manes.17G054400, Manes.17G078100, Manes.17G085300, Manes.17G088300, Manes.17G097200, Manes.17G100000, Manes.17G101700, Manes.17G104000, Manes.17G104200, Manes.17G114700, Manes.18G031100, Manes.18G033100, Manes.18G036000, Manes.18G044600, Manes.18G045200, Manes.18G046500, Manes.18G051400, Manes.18G056300, Manes.18G056800, Manes.18G061400, Manes.18G070700, Manes.18G071200, Manes.18G075900,
Manes.18G079700, Manes.18G091900, Manes.18G093200, Manes.18G096600, Manes.18G109900, Manes.18G110000, Manes.18G129700, Manes.18G133800, Manes.18G142800, Manes.18G143500, Manes.18G144300, Manes.18G146500, Manes.S002400, Manes.S029800, Manes.S042700, Manes.S045800, Manes.S047100, Manes.S052600, Manes.S056800, Manes.S059100, Manes.S072000, Manes.S075700, Manes.S079100, Manes.S079700, Manes.S092500,
Manes.S098300, Manes.S105200, Manes.S110500
